Photosynthesis > photophosphorylation > photosystem II > photosynthetic acclimation > non-photochemical quenching (NPQ) > qE/qZ-type quenching > regulatory protein (DLDG1)
Oropetium thomaeum, MapMan bin assignment (PLAZA 5.0)

Identifier: 1.1.1.5.3.1.5
Parent bin: Photosynthesis > photophosphorylation > photosystem II > photosynthetic acclimation > non-photochemical quenching (NPQ) > qE/qZ-type quenching

Genes assigned to this bin (1):
- Ot_Chr9_gn39512
